Gluconeogenesis in Torulaspora globosa

Class: Carbohydrate biosynthesis. Proteins placed by automatic annotation (unreviewed entries).

Member: triose-phosphate isomerase (EC 5.3.1.1). Genes: HG536_0C03560 (A0A7G3ZFA2), HG537_0D04450 (A0A7H9HVG9)
  D-glyceraldehyde 3-phosphate = dihydroxyacetone phosphate [RHEA:18585]
Member: phosphoenolpyruvate carboxykinase (ATP) (EC 4.1.1.49). Genes: HG536_0H02150 (A0A7G3ZMV4), HG537_0G02110 (A0A7H9HYN0)
  oxaloacetate + ATP = phosphoenolpyruvate + ADP + CO2 [RHEA:18617]
Member: pyruvate carboxylase (EC 6.4.1.1). Genes: HG536_0H03670 (A0A7G3ZNA5), HG537_0G03670 (A0A7H9I035)
  hydrogencarbonate + pyruvate + ATP = oxaloacetate + ADP + phosphate + H(+) [RHEA:20844]
